L-methionine biosynthesis via salvage pathway in Kingdonia uniflora

Class: Amino-acid biosynthesis. Proteins placed by automatic annotation (unreviewed entries).

Sub-pathway: L-methionine from S-methyl-5-thio-alpha-D-ribose 1-phosphate
Step 1 of 6: S-methyl-5-thioribose-1-phosphate isomerase (EC 5.3.1.23). Genes: GIB67_025973 (A0A7J7L854)
  5-(methylsulfanyl)-alpha-D-ribose 1-phosphate = 5-(methylsulfanyl)-D-ribulose 1-phosphate [RHEA:19989]
Step 5 of 6: acireductone dioxygenase (Fe(2+)-requiring) (EC 1.13.11.54); acireductone dioxygenase (Ni(2+)-requiring) (EC 1.13.11.53). Genes: GIB67_042653 (A0A7J7P2H6)
  1,2-dihydroxy-5-(methylsulfanyl)pent-1-en-3-one + O2 = 4-methylsulfanyl-2-oxobutanoate + formate + 2 H(+) [RHEA:24504]
  1,2-dihydroxy-5-(methylsulfanyl)pent-1-en-3-one + O2 = 3-(methylsulfanyl)propanoate + CO + formate + 2 H(+) [RHEA:14161]
